Transport, Outer Membrane Porin in Gracilimonas tropica DSM 19535
Subsystem of EMBL GEMs Gracilimonas tropica DSM 19535, a genome-scale metabolic model of Gracilimonas tropica DSM 19535. It holds 57 reactions and 3 genes.
The model file names no subsystems; reactions are grouped by the subsystem or pathway that their identifiers have in BiGG, VMH, KEGG or MetaCyc, so a group may be only a fragment of its pathway.

reaction | equation | compartment | EC | gene rule | PMID
ACtex: Acetate transport via diffusion (extracellular to periplasm) | Acetate [extracellular space] <=> Acetate [periplasm] | several | - | WP_020403421.1 or WP_020404759.1 | -
ALAALAtex: D-alanyl-D-alanine (DalaDala) transport via diffusion (extracellular to periplasm) | D-Alanyl-D-alanine [extracellular space] <=> D-Alanyl-D-alanine [periplasm] | several | - | - | -
ASO3tex: Arsenite transport via diffusion (extracellular to periplasm) | Arsenite [extracellular space] <=> Arsenite [periplasm] | several | - | - | -
BUTtex: Butyrate transport via diffusion (extracellular to periplasm) | Butyrate (n-C4:0) [extracellular space] <=> Butyrate (n-C4:0) [periplasm] | several | - | WP_020403421.1 or WP_020404759.1 | -
CA2tex: Calcium (Ca+2) transport via diffusion (extracellular to periplasm) | Calcium [extracellular space] <=> Calcium [periplasm] | several | 3.6.3.8 | WP_020403421.1 or WP_020404759.1 | -
CD2tex: Cadmium (Cd+2) transport via diffusion (extracellular to periplasm) | Cadmium [extracellular space] <=> Cadmium [periplasm] | several | - | WP_020403421.1 or WP_020404759.1 | -
CGLYtex: L-Cysteinylglycine transport via diffusion (extracellular to periplasm) | Cys-Gly [extracellular space] <=> Cys-Gly [periplasm] | several | - | - | -
CLtex: Chloride (Cl-1) transport via diffusion (extracellular to periplasm) | Chloride [extracellular space] <=> Chloride [periplasm] | several | - | WP_020403421.1 or WP_020404759.1 | -
CO2tex: CO2 transport via diffusion (extracellular to periplasm) | CO2 [extracellular space] <=> CO2 [periplasm] | several | - | WP_020403421.1 or WP_020404759.1 | -
COBALT2tex: Cobalt (Co+2) transport via diffusion (extracellular to periplasm) | Co2+ [extracellular space] <=> Co2+ [periplasm] | several | - | WP_020403421.1 or WP_020404759.1 | -
CU2tex: Copper (Cu+2) transport via diffusion (extracellular to periplasm) | Cu2+ [extracellular space] <=> Cu2+ [periplasm] | several | - | WP_020403421.1 or WP_020404759.1 | -
CUtex: Copper (Cu+1) transport via diffusion (extracellular to periplasm) | Cu+ [extracellular space] <=> Cu+ [periplasm] | several | - | WP_020403421.1 or WP_020404759.1 | -
CYStex: L-cysteine transport via diffusion (extracellular to periplasm) | L-Cysteine [extracellular space] <=> L-Cysteine [periplasm] | several | - | - | -
DALAtex: D-Alanine transport via diffusion (extracellular to periplasm) | D-Alanine [extracellular space] <=> D-Alanine [periplasm] | several | - | - | -
DCAtex: Decanoate transport via diffusion (extracellular to periplasm) | Decanoate (n-C10:0) [extracellular space] <=> Decanoate (n-C10:0) [periplasm] | several | - | - | -
ETOHtex: Ethanol transport via diffusion (extracellular to periplasm) | Ethanol [extracellular space] <=> Ethanol [periplasm] | several | - | WP_020403421.1 or WP_020404759.1 | -
FE2tex: Iron (II) transport via diffusion (extracellular to periplasm) | Fe2+ [extracellular space] <=> Fe2+ [periplasm] | several | - | WP_020403421.1 or WP_020404759.1 | -
FE3tex: Iron (III) transport via diffusion (extracellular to periplasm) | Fe3+ [extracellular space] <=> Fe3+ [periplasm] | several | - | WP_020403421.1 or WP_020404759.1 | -
FORtex: Formate transport via diffusion (extracellular to periplasm) | Formate [extracellular space] <=> Formate [periplasm] | several | - | WP_020403421.1 or WP_020404759.1 | -
G1Ptex: D-glucose 1-phosphate transport via diffusion | D-Glucose 1-phosphate [extracellular space] <=> D-Glucose 1-phosphate [periplasm] | several | - | - | -
G3PEtex: Glycero-3-phosphoethanolamine transport via diffusion (extracellular to periplasm) | Sn-Glycero-3-phosphoethanolamine [extracellular space] <=> Sn-Glycero-3-phosphoethanolamine [periplasm] | several | - | - | -
GAL1Ptex: D-galactose 1-phosphate transport via diffusion (extracellular to periplasm) | Alpha-D-Galactose 1-phosphate [extracellular space] <=> Alpha-D-Galactose 1-phosphate [periplasm] | several | - | - | -
GALtex: D-galactose transport via diffusion (extracellular to periplasm) | D-Galactose [extracellular space] <=> D-Galactose [periplasm] | several | - | - | -
GALURtex: D-galacturonate transport via diffusion (extracellular to periplasm) | D-Galacturonate [extracellular space] <=> D-Galacturonate [periplasm] | several | - | WP_020403421.1 or WP_020404759.1 | -
GLCNtex: D-gluconate transport via diffusion (extracellular to periplasm) | D-Gluconate [extracellular space] <=> D-Gluconate [periplasm] | several | - | - | -
GLCURtex: D-glucuronat transport via diffusion (extracellular to periplasm) | D-Glucuronate [extracellular space] <=> D-Glucuronate [periplasm] | several | - | WP_020403421.1 or WP_020404759.1 | -
GLNtex: L-glutamine transport via diffusion (extracellular to periplasm) | L-Glutamine [extracellular space] <=> L-Glutamine [periplasm] | several | - | - | -
GLYCtex: Glycerol transport via diffusion (extracellular to periplasm) | Glycerol [extracellular space] <=> Glycerol [periplasm] | several | - | WP_020403421.1 or WP_020404759.1 | -
GTHRDtex: Glutathione transport via diffusion (extracellular to periplasm) | Reduced glutathione [extracellular space] <=> Reduced glutathione [periplasm] | several | - | - | -
H2Otex: H2O transport via diffusion (extracellular to periplasm) | H2O [extracellular space] <=> H2O [periplasm] | several | - | WP_020403421.1 or WP_020404759.1 or WP_026166429.1 (can also be spontaneous) | -
H2tex: Hydrogen transport via diffusion (extracellular to periplasm) | H2 [extracellular space] <=> H2 [periplasm] | several | - | WP_020403421.1 or WP_020404759.1 | -
Htex: Proton transport via diffusion (extracellular to periplasm) | H+ [extracellular space] <=> H+ [periplasm] | several | - | WP_020403421.1 or WP_020404759.1 | -
HYXNtex: Hypoxanthine transport via diffusion (extracellular to periplasm) | Hypoxanthine [extracellular space] <=> Hypoxanthine [periplasm] | several | - | WP_020403421.1 or WP_020404759.1 | -
ILEtex: L-isoleucine transport via diffusion (extracellular to periplasm) | L-Isoleucine [extracellular space] <=> L-Isoleucine [periplasm] | several | - | WP_020403421.1 or WP_020404759.1 | -
INSTtex: Inositol transport via diffusion (extracellular to periplasm) | Myo-Inositol [extracellular space] <=> Myo-Inositol [periplasm] | several | - | - | -
Ktex: Potassium transport via diffusion (extracellular to periplasm) | Potassium [extracellular space] <=> Potassium [periplasm] | several | - | WP_020403421.1 or WP_020404759.1 | -
LCTStex: Lactose transport via diffusion (extracellular to periplasm) | Lactose [extracellular space] <=> Lactose [periplasm] | several | - | - | -
LEUtex: L-leucine transport via diffusion (extracellular to periplasm) | L-Leucine [extracellular space] <=> L-Leucine [periplasm] | several | - | WP_020403421.1 or WP_020404759.1 | -
MELIBtex: Melibiose transport via diffusion (extracellular to periplasm) | Melibiose [extracellular space] <=> Melibiose [periplasm] | several | - | - | -
MEOHtex: Methanol transport via diffusion (extracellular to periplasm) | Methanol [extracellular space] <=> Methanol [periplasm] | several | - | WP_020403421.1 or WP_020404759.1 | -
MG2tex: Magnesium (Mg+2) transport via diffusion (extracellular to periplasm) | Magnesium [extracellular space] <=> Magnesium [periplasm] | several | - | WP_020403421.1 or WP_020404759.1 | -
MNtex: Manganese (Mn+2) transport via diffusion (extracellular to periplasm) | Mn2+ [extracellular space] <=> Mn2+ [periplasm] | several | - | WP_020403421.1 or WP_020404759.1 | -
NAtex: Sodium transport via diffusion (extracellular to periplasm) | Sodium [extracellular space] <=> Sodium [periplasm] | several | - | WP_020403421.1 or WP_020404759.1 | -
NH4tex: Ammonia transport via diffusion (extracellular to periplasm) | Ammonium [extracellular space] <=> Ammonium [periplasm] | several | - | WP_020403421.1 or WP_020404759.1 (can also be spontaneous) | -
NI2tex: Nickel transport via diffusion (extracellular to periplasm) | Nickel [extracellular space] <=> Nickel [periplasm] | several | - | WP_020403421.1 or WP_020404759.1 | -
NMNtex: NMN transport via diffusion (extracellular to periplasm) | NMN [extracellular space] <=> NMN [periplasm] | several | - | - | -
NO2tex: Nitrite transport via diffusion (extracellular to periplasm) | Nitrite [extracellular space] <=> Nitrite [periplasm] | several | - | WP_020403421.1 or WP_020404759.1 | -
NO3tex: Nitrate transport via diffusion (extracellular to periplasm) | Nitrate [extracellular space] <=> Nitrate [periplasm] | several | - | WP_020403421.1 or WP_020404759.1 | -
OCTAtex: Octanoate transport via diffusion (extracellular to periplasm) | Octanoate (n-C8:0) [extracellular space] <=> Octanoate (n-C8:0) [periplasm] | several | - | - | -
PItex: Phosphate transport via diffusion (extracellular to periplasm) | Phosphate [extracellular space] <=> Phosphate [periplasm] | several | - | WP_020403421.1 or WP_020404759.1 | -
PPAtex: Propionate transport via diffusion | Propionate (n-C3:0) [extracellular space] <=> Propionate (n-C3:0) [periplasm] | several | - | WP_020403421.1 or WP_020404759.1 | -
PYRtex: Pyruvate transport via diffusion (extracellular to periplasm) | Pyruvate [extracellular space] <=> Pyruvate [periplasm] | several | - | WP_020403421.1 or WP_020404759.1 | -
SO4tex: Sulfate transport via diffusion (extracellular to periplasm) | Sulfate [extracellular space] <=> Sulfate [periplasm] | several | - | WP_020403421.1 or WP_020404759.1 | -
TARTRDtex: D-tartrate transport via diffusion (extracellular to periplasm) | D-tartrate [extracellular space] <=> D-tartrate [periplasm] | several | - | - | -
TAURtex: Taurine transport via diffusion (extracellular to periplasm) | Taurine [extracellular space] <=> Taurine [periplasm] | several | - | WP_020403421.1 or WP_020404759.1 | -
VALtex: L-valine transport via diffusion (extracellular to periplasm) | L-Valine [extracellular space] <=> L-Valine [periplasm] | several | - | WP_020403421.1 or WP_020404759.1 | -
Zn2tex: Zinc (Zn+2) transport via diffusion (extracellular to periplasm) | Zinc [extracellular space] <=> Zinc [periplasm] | several | - | WP_020403421.1 or WP_020404759.1 | -